Gluconeogenesis in Burkholderia plantarii

Class: Carbohydrate biosynthesis. Proteins placed by automatic annotation (unreviewed entries).

Member: phosphoenolpyruvate carboxykinase (GTP) (EC 4.1.1.32). Genes: pckG (BGL_1c12030, A0A0B6RXF0)
  oxaloacetate + GTP = phosphoenolpyruvate + GDP + CO2 [RHEA:10388]
Member: pyruvate, water dikinase (EC 2.7.9.2). Genes: ppsA (BGL_1c24440, A0A0B6RNQ7)
  pyruvate + ATP + H2O = phosphoenolpyruvate + AMP + phosphate + 2 H(+) [RHEA:11364]
Member: glucose-6-phosphate isomerase (EC 5.3.1.9). Genes: pgi (BGL_1c23360, A0A0B6S0M3)
  alpha-D-glucose 6-phosphate = beta-D-fructose 6-phosphate [RHEA:11816]
Member: triose-phosphate isomerase (EC 5.3.1.1). Genes: tpiA (BGL_1c27770, A0A0B6S1R0)
  D-glyceraldehyde 3-phosphate = dihydroxyacetone phosphate [RHEA:18585]
